# AGE-RAGE signaling pathway in diabetic complications - Mus musculus (house mouse)
KEGG pathway mmu04933
Organism: Mus musculus (house mouse) (Eukaryotes > Animals > Mammals > Rodents)
Class: Human Diseases > Endocrine and metabolic disease

Advanced glycation end products (AGEs) are a complex group of compounds produced through the non-enzymatic glycation and oxidation of proteins, lipids and nucleic acids, primarily due to aging and under certain pathologic condition such as huperglycemia. Some of the best chemically characterized AGEs include N-epsilon-carboxy-methyl-lysine (CML), N-epsilon-carboxy-ethyl-lysine (CEL), and Imidazolone. The major receptor for AGEs, known as receptor for advanced glycation end products (RAGE or AGER), belongs to the immunoglobulin superfamily and has been described as a pattern recognition receptor. AGE/RAGE signaling elicits activation of multiple intracellular signal pathways involving NADPH oxidase, protein kinase C, and MAPKs, then resulting in NF-kappaB activity. NF-kappa B promotes the expression of pro-inflammatory cytokines such as IL-1, IL-6 and TNF-alpha and a variety of atherosclerosis-related genes, including VCAM-1, tissue factor, VEGF, and RAGE. In addition, JAK-STAT-mediated and PI3K-Akt-dependent pathways are induced via RAGE, which in turn participate in cell proliferation and apoptosis respectively. Hypoxia-mediated induction of Egr-1 was also shown to require the AGE-RAGE interaction. The results of these signal transductions have been reported to be the possible mechanism that initates diabetic complications.

Interactions and regulation:
- Agt activates Agtr1a/Agtr1b.
- Agtr1a/Agtr1b indirectly activates Tgfb2/Tgfb3 and Tgfb1.
- Tgfb1 activates Tgfbr2.
- Tgfb2/Tgfb3 activates Tgfbr2.
- Tgfbr1 phosphorylates Smad2/Smad3.
- Smad2/Smad3 activates Smad4.
- Calcium cation activates Prkca group (Prkca, Prkcb, Prkcd, Prkce, Prkcz).
- Prkca group indirectly activates Mapk1/Mapk3, Mapk11 group (Mapk11, Mapk13, Mapk14, Mapk12) and Mapk10/Mapk8/Mapk9 by phosphorylation.
- Prkca group indirectly activates Cybb/Nox1/Nox4.
- Mapk11 group indirectly activates Jun and Nfkb1/Rela.
- Mapk11 group indirectly activates Smad2/Smad3 by phosphorylation.
- Jun induces expression of Tgfb1, Ager, Vegfd group (Vegfd, Vegfa, Vegfb, Vegfc), Ccl12/Ccl2, Serpine1, Sele, Vcam1, Icam1, Mmp2, Il1a/Il1b, Il6, Tnf, F3, Edn1 and Thbd.
- Nfkb1/Rela induces expression of Ager, Vegfd group, Ccl12/Ccl2, Serpine1, Sele, Vcam1, Icam1, Mmp2, Il1a/Il1b, Il6, Tnf, F3, Edn1 and Thbd.
- Mapk1/Mapk3 indirectly activates Jun and Nfkb1/Rela.
- Mapk1/Mapk3 indirectly activates Smad2/Smad3 by phosphorylation.
- Mapk10/Mapk8/Mapk9 indirectly activates Jun and Nfkb1/Rela.
- [Protein]-N(epsilon)-(carboxymethyl)lysine/[Protein]-N(epsilon)-(carboxyethyl)lysine/[Protein]-pyrraline activates Ager.
- Ager activates Cybb/Nox1/Nox4 and Diaph1.
- Ager indirectly activates Plcb1 group (Plcb1, Plcb2, Plcb3, Plcb4, Plcd1, Plcd4, Plcg1, Plcg2, Plcd3, Plce1) and Pik3ca group (Pik3ca, Pik3cd, Pik3r1, Pik3r2, Pik3r3, Pik3cb).
- Ager activates Jak2 by phosphorylation.
- Plcb1 group activates Diacylglycerol and D-myo-Inositol 1,4,5-trisphosphate.
- Diacylglycerol activates Prkca group.
- Diaph1 indirectly activates Cdc42/Rac1.
- Cdc42/Rac1 indirectly activates Mapk10/Mapk8/Mapk9 and Mapk11 group.
- Pik3ca group indirectly activates Akt1/Akt2/Akt3 and Casp3.
- Akt1/Akt2/Akt3 indirectly activates Nfkb1/Rela.
- Jak2 activates Stat3, Stat1/Stat3 and Stat5a/Stat5b by phosphorylation.
- Stat3 induces expression of Pim1 and Nfatc1.
- Pim1 indirectly activates Nfatc1.
- Stat5a/Stat5b induces expression of Ccnd1.
- Stat1/Stat3 induces expression of Col1a1/Col1a2.
- Hras/Kras/Nras indirectly activates Mapk1/Mapk3 and Mapk11 group.
- N-Acylsphingosine indirectly activates Mapk10/Mapk8/Mapk9 and Mapk11 group.
- Mapk11 group indirectly activates Foxo1 and Bax.
- Mapk11 group indirectly inhibits Bcl2.
- Bax indirectly activates Casp3.
- Bcl2 indirectly activates Casp3.
- Mapk10/Mapk8/Mapk9 indirectly activates Foxo1 and Bax.
- Mapk10/Mapk8/Mapk9 indirectly inhibits Bcl2.
- Nos3 indirectly activates Mapk11 group and Mapk10/Mapk8/Mapk9.
- Ager indirectly activates Prkcb.
- Prkcb indirectly activates Mapk10/Mapk8/Mapk9.
- Mapk10/Mapk8/Mapk9 indirectly activates Egr1.

Genes:
- Ager (11596): advanced glycosylation end product-specific receptor isoform a precursor [K19722]
- Agt (11606): angiotensinogen precursor [K09821]
- Agtr1a (11607): type-1 angiotensin II receptor A [K04166]
- Agtr1b (11608): type-1 angiotensin II receptor B [K04166]
- Akt1 (11651): RAC-alpha serine/threonine-protein kinase isoform 1 [K04456; EC 2.7.11.1]
- Akt2 (11652): RAC-beta serine/threonine-protein kinase [K04456; EC 2.7.11.1]
- Bax (12028): apoptosis regulator BAX isoform 1 [K02159]
- Bcl2 (12043): apoptosis regulator Bcl-2 isoform 1 [K02161]
- Casp3 (12367): caspase-3 [K02187; EC 3.4.22.56]
- Ccnd1 (12443): G1/S-specific cyclin-D1 isoform 2 [K04503]
- Cdc42 (12540): cell division control protein 42 homolog isoform 2 [K04393]
- Cdk4 (12567): cyclin-dependent kinase 4 isoform 1 [K02089; EC 2.7.11.22]
- Cdkn1b (12576): cyclin-dependent kinase inhibitor 1B [K06624]
- Col3a1 (12825): collagen alpha-1(III) chain preproprotein [K19720]
- Col4a1 (12826): collagen alpha-1(IV) chain precursor [K06237]
- Col4a2 (12827): collagen alpha-2(IV) chain precursor [K06237]
- Col4a3 (12828): collagen alpha-3(IV) chain precursor [K06237]
- Col4a4 (12829): collagen alpha-4(IV) chain precursor [K06237]
- Col4a5 (12830): collagen alpha-5(IV) chain isoform 1 precursor [K06237]
- Col1a1 (12842): collagen alpha-1(I) chain preproprotein [K06236]
- Col1a2 (12843): collagen alpha-2(I) chain preproprotein [K06236]
- Cybb (13058): cytochrome b-245 heavy chain [K21421; EC 1.-.-.-]
- Diaph1 (13367): protein diaphanous homolog 1 isoform 2 [K05740]
- Edn1 (13614): endothelin-1 preproprotein [K16366]
- Egr1 (13653): early growth response protein 1 [K09203]
- F3 (14066): tissue factor precursor [K03901]
- Vegfd (14205): vascular endothelial growth factor D isoform VEGF-D358 preproprotein [K05449]
- Fn1 (14268): fibronectin isoform a precursor [K05717]
- Hras (15461): GTPase HRas isoform 1 [K02833]
- Icam1 (15894): intercellular adhesion molecule 1 precursor [K06490]
- Il1a (16175): interleukin-1 alpha [K04383]
- Il1b (16176): interleukin-1 beta [K04519]
- Il6 (16193): interleukin-6 isoform 1 precursor [K05405]
- Jak2 (16452): tyrosine-protein kinase JAK2 [K04447; EC 2.7.10.2]
- Jun (16476): transcription factor Jun [K04448]
- Kras (16653): GTPase KRas isoform 2 [K07827]
- Smad2 (17126): mothers against decapentaplegic homolog 2 isoform 1 [K04500]
- Smad3 (17127): mothers against decapentaplegic homolog 3 [K04500, K23605]
- Smad4 (17128): mothers against decapentaplegic homolog 4 isoform 1 [K04501]
- Mmp2 (17390): 72 kDa type IV collagenase preproprotein [K01398; EC 3.4.24.24]
- Nfatc1 (18018): nuclear factor of activated T-cells, cytoplasmic 1 isoform 3 [K04446]
- Nfkb1 (18033): nuclear factor NF-kappa-B p105 subunit isoform 1 [K02580]
- Nos3 (18127): nitric oxide synthase 3 [K13242; EC 1.14.13.39]
- Nras (18176): GTPase NRas [K07828]
- Pik3ca (18706): phosphatidylinositol 4,5-bisphosphate 3-kinase catalytic subunit alpha isoform [K00922; EC 2.7.1.153]
- Pik3cd (18707): phosphatidylinositol 4,5-bisphosphate 3-kinase catalytic subunit delta isoform isoform a [K00922; EC 2.7.1.153]
- Pik3r1 (18708): phosphatidylinositol 3-kinase regulatory subunit alpha isoform 2 [K02649]
- Pik3r2 (18709): phosphatidylinositol 3-kinase regulatory subunit beta isoform 1 [K02649]
- Pik3r3 (18710): phosphatidylinositol 3-kinase regulatory subunit gamma isoform 1 [K02649]
- Pim1 (18712): serine/threonine-protein kinase pim-1 isoform 1 [K04702; EC 2.7.11.1]
- Prkca (18750): protein kinase C alpha type [K02677; EC 2.7.11.13]
- Prkcb (18751): protein kinase C beta type isoform 2 [K02677, K19662; EC 2.7.11.13, 2.7.11.13]
- Prkcd (18753): protein kinase C delta type isoform 2 [K06068; EC 2.7.11.13]
- Prkce (18754): protein kinase C epsilon type [K18050; EC 2.7.11.13]
- Prkcz (18762): protein kinase C zeta type isoform a [K18952; EC 2.7.11.13]
- Serpine1 (18787): plasminogen activator inhibitor 1 precursor [K03982]
- Plcb1 (18795): 1-phosphatidylinositol 4,5-bisphosphate phosphodiesterase beta-1 isoform 1 [K05858; EC 3.1.4.11]
- Plcb2 (18796): 1-phosphatidylinositol 4,5-bisphosphate phosphodiesterase beta-2 isoform a [K05858; EC 3.1.4.11]
- Plcb3 (18797): 1-phosphatidylinositol 4,5-bisphosphate phosphodiesterase beta-3 isoform a [K05858; EC 3.1.4.11]
- Plcb4 (18798): 1-phosphatidylinositol 4,5-bisphosphate phosphodiesterase beta-4 isoform a [K05858; EC 3.1.4.11]
- Plcd1 (18799): 1-phosphatidylinositol 4,5-bisphosphate phosphodiesterase delta-1 isoform 2 [K05857; EC 3.1.4.11]
- Plcd4 (18802): 1-phosphatidylinositol 4,5-bisphosphate phosphodiesterase delta-4 isoform 2 [K05857; EC 3.1.4.11]
- Plcg1 (18803): 1-phosphatidylinositol 4,5-bisphosphate phosphodiesterase gamma-1 [K01116; EC 3.1.4.11]
- Mapk11 (19094): mitogen-activated protein kinase 11 [K04441; EC 2.7.11.24]
- Rac1 (19353): ras-related C3 botulinum toxin substrate 1 isoform 2 [K04392]
- Rela (19697): transcription factor p65 isoform 1 [K04735]
- Ccl12 (20293): C-C motif chemokine 12 precursor [K14624]
- Ccl2 (20296): C-C motif chemokine 2 precursor [K14624]
- Sele (20339): E-selectin precursor [K06494]
- Stat1 (20846): signal transducer and activator of transcription 1 isoform 1 [K11220]
- Stat3 (20848): signal transducer and activator of transcription 3 isoform 1 [K04692]
- Stat5a (20850): signal transducer and activator of transcription 5A isoform 1 [K11223]
- Stat5b (20851): signal transducer and activator of transcription 5B [K11224]
- Tgfb1 (21803): transforming growth factor beta-1 proprotein preproprotein [K13375]
- Tgfb2 (21808): transforming growth factor beta-2 proprotein isoform 1 preproprotein [K13376]
- Tgfb3 (21809): transforming growth factor beta-3 proprotein precursor [K13377]
- Tgfbr1 (21812): TGF-beta receptor type-1 isoform 1 precursor [K04674; EC 2.7.11.30]
- Tgfbr2 (21813): TGF-beta receptor type-2 isoform 2 precursor [K04388; EC 2.7.11.30]
- Thbd (21824): thrombomodulin precursor [K03907]
- Tnf (21926): tumor necrosis factor isoform 1 [K03156]
- Vcam1 (22329): vascular cell adhesion protein 1 precursor [K06527]
- Vegfa (22339): vascular endothelial growth factor A, long form isoform 1 [K05448]
- Vegfb (22340): vascular endothelial growth factor B isoform Vegf-b186 precursor [K16858]
- Vegfc (22341): vascular endothelial growth factor C precursor [K05449]
- Plcg2 (234779): 1-phosphatidylinositol 4,5-bisphosphate phosphodiesterase gamma-2 [K05859; EC 3.1.4.11]
- Nox1 (237038): NADPH oxidase 1 [K08008]
- Akt3 (23797): RAC-gamma serine/threonine-protein kinase [K04456; EC 2.7.11.1]
- Mapk1 (26413): mitogen-activated protein kinase 1 [K04371; EC 2.7.11.24]
- Mapk10 (26414): mitogen-activated protein kinase 10 isoform 1 [K04440; EC 2.7.11.24]
- Mapk13 (26415): mitogen-activated protein kinase 13 [K04441; EC 2.7.11.24]
- Mapk14 (26416): mitogen-activated protein kinase 14 isoform 1 [K04441; EC 2.7.11.24]
- Mapk3 (26417): mitogen-activated protein kinase 3 [K04371; EC 2.7.11.24]
- Mapk8 (26419): mitogen-activated protein kinase 8 isoform 1 [K04440; EC 2.7.11.24]
- Mapk9 (26420): mitogen-activated protein kinase 9 isoform beta2 [K04440; EC 2.7.11.24]
- Mapk12 (29857): mitogen-activated protein kinase 12 isoform 1 [K04441; EC 2.7.11.24]
- Nox4 (50490): NADPH oxidase 4 isoform 1 [K21423; EC 1.6.3.-]
- Foxo1 (56458): forkhead box protein O1 [K07201]
- Plcd3 (72469): 1-phosphatidylinositol 4,5-bisphosphate phosphodiesterase delta-3 isoform 1 [K05857; EC 3.1.4.11]
- Plce1 (74055): 1-phosphatidylinositol 4,5-bisphosphate phosphodiesterase epsilon-1 [K05860; EC 3.1.4.11]
- Pik3cb (74769): phosphatidylinositol 4,5-bisphosphate 3-kinase catalytic subunit beta isoform [K00922; EC 2.7.1.153]
- Col4a6 (94216): collagen alpha-6(IV) chain precursor [K06237]

Compounds on the reference map, across all species:
D-Glucose; Calcium cation; Diacylglycerol; N-Acylsphingosine; D-myo-Inositol 1,4,5-trisphosphate; [Protein]-N(epsilon)-(carboxymethyl)lysine; [Protein]-N(epsilon)-(carboxyethyl)lysine; [Protein]-pyrraline; [Protein]-pentosidine

Related pathways:
- MAPK signaling pathway; Calcium signaling pathway; Cell cycle; PI3K-Akt signaling pathway; TGF-beta signaling pathway; Renin-angiotensin system; JAK-STAT signaling pathway

References:
- Kanwar YS et al. A glimpse of various pathogenetic mechanisms of diabetic nephropathy. Annu Rev Pathol 6:395-423 (2011) doi:10.1146/annurev.pathol.4.110807.092150
- Yamagishi S. Role of advanced glycation end products (AGEs) and receptor for AGEs (RAGE) in vascular damage in diabetes. Exp Gerontol 46:217-24 (2011) doi:10.1016/j.exger.2010.11.007
- Roy B. Biomolecular basis of the role of diabetes mellitus in osteoporosis and bone fractures. World J Diabetes 4:101-13 (2013) doi:10.4239/wjd.v4.i4.101
- Hegab Z et al. Role of advanced glycation end products in cardiovascular disease. World J Cardiol 4:90-102 (2012) doi:10.4330/wjc.v4.i4.90
- Calcutt NA et al. Therapies for hyperglycaemia-induced diabetic complications: from animal models to clinical trials. Nat Rev Drug Discov 8:417-29 (2009) doi:10.1038/nrd2476
- Huang JS et al. Role of receptor for advanced glycation end-product (RAGE) and the JAK/STAT-signaling pathway in AGE-induced collagen production in NRK-49F cells.
- Meloche J et al. RAGE-dependent activation of the oncoprotein Pim1 plays a critical role in systemic vascular remodeling processes. Arterioscler Thromb Vasc Biol 31:2114-24 (2011) doi:10.1161/ATVBAHA.111.230573
- Guh JY et al. Advanced glycation end product-induced proliferation in NRK-49F cells is dependent on the JAK2/STAT5 pathway and cyclin D1. Am J Kidney Dis 38:1096-104 (2001) doi:10.1053/ajkd.2001.28616
- Goldin A et al. Advanced glycation end products: sparking the development of diabetic vascular injury. Circulation 114:597-605 (2006) doi:10.1161/CIRCULATIONAHA.106.621854
- Zong H et al. AGEs, RAGE, and diabetic retinopathy. Curr Diab Rep 11:244-52 (2011) doi:10.1007/s11892-011-0198-7
- Yamagishi S et al. Role of advanced glycation end products (AGEs) and oxidative stress in vascular complications in diabetes. Biochim Biophys Acta 1820:663-71 (2012) doi:10.1016/j.bbagen.2011.03.014
- Shi L et al. Advanced glycation end products induce human corneal epithelial cells apoptosis through generation of reactive oxygen species and activation of JNK and p38 MAPK pathways. PLoS One 8:e66781 (2013) doi:10.1371/journal.pone.0066781
- Alikhani M et al. Advanced glycation end products induce apoptosis in fibroblasts through activation of ROS, MAP kinases, and the FOXO1 transcription factor. Am J Physiol Cell Physiol 292:C850-6 (2007) doi:10.1152/ajpcell.00356.2006
- Alikhani M et al. FOXO1 plays an essential role in apoptosis of retinal pericytes. Mol Vis 16:408-15 (2010)
- Sheikpranbabu S et al. Pigment epithelium-derived factor inhibits advanced glycation end products-induced retinal vascular permeability. Biochimie 92:1040-51 (2010) doi:10.1016/j.biochi.2010.05.004
- Hudson BI et al. Interaction of the RAGE cytoplasmic domain with diaphanous-1 is required for ligand-stimulated cellular migration through activation of Rac1 and Cdc42. J Biol Chem 283:34457-68 (2008) doi:10.1074/jbc.M801465200
- Yeh CH et al. Requirement for p38 and p44/p42 mitogen-activated protein kinases in RAGE-mediated nuclear factor-kappaB transcriptional activation and cytokine secretion. Diabetes 50:1495-504 (2001) doi:10.2337/diabetes.50.6.1495
- Li JH et al. Advanced glycation end products activate Smad signaling via TGF-beta-dependent and independent mechanisms: implications for diabetic renal and vascular disease. FASEB J 18:176-8 (2004) doi:10.1096/fj.02-1117fje
- Chang JS et al. Oxygen deprivation triggers upregulation of early growth response-1 by the receptor for advanced glycation end products. Circ Res 102:905-13 (2008) doi:10.1161/CIRCRESAHA.107.165308
- Fukami K et al. AGEs activate mesangial TGF-beta-Smad signaling via an angiotensin II type I receptor interaction. Kidney Int 66:2137-47 (2004) doi:10.1111/j.1523-1755.2004.66004.x
